# Protein homeostasis > protein quality control

Organism: Arabidopsis thaliana
Source: MapMan bin assignment (MapMan store resource 532)

Protein homeostasis > protein quality control > ER Quality Control (ERQC) machinery (19):
- AT1G11660 (heat shock protein 70 (Hsp 70) family protein)
- AT1G27520 (Glycosyl hydrolase family 47 protein)
- AT1G61770 (Chaperone DnaJ-domain superfamily protein)
- AT3G51980 (ARM repeat superfamily protein)
- AT4G16660 (heat shock protein 70 (Hsp 70) family protein)
- AT5G07340 (Calreticulin family protein)
- AT5G43710 (Glycosyl hydrolase family 47 protein)
- ATERDJ3A (DNAJ heat shock N-terminal domain-containing protein)
- ATERDJ3B (DNAJ heat shock family protein)
- CNX1 (calnexin 1)
- CRT1a (calreticulin 1a)
- CRT1b (calreticulin 1b)
- CRT3 (calreticulin 3)
- EBS1 (EMS-MUTAGENIZED BRI1 SUPPRESSOR 1)
- Hsp70-15 (Heat shock protein 70 (Hsp 70) family protein)
- HSP91 (heat shock protein 91)
- MNS3 (alpha-mannosidase 3)
- P58IPK (DnaJ P58IPK-like protein)
- SDF2 (stromal cell-derived factor 2-like protein precursor)

Protein homeostasis > protein quality control > ribosome-associated chaperone activities (10):
- AT1G73230 (Nascent polypeptide-associated complex NAC)
- AT1G74250 (DNAJ heat shock N-terminal domain-containing protein)
- AT3G11450 (DnaJ and Myb-like DNA-binding domain-containing protein)
- AT3G12390 (Nascent polypeptide-associated complex (NAC), alpha subunit family protein)
- AT4G10480 (Nascent polypeptide-associated complex (NAC), alpha subunit family protein)
- AT5G06110 (DnaJ and myb-like DNA-binding domain-containing protein)
- BTF3 (basic transcription factor 3)
- NACA2 (nascent polypeptide-associated complex subunit alpha-like protein 2)
- NACA3 (nascent polypeptide-associated complex subunit alpha-like protein 3)
- NACA5 (nascent polypeptide-associated complex subunit alpha-like protein 5)

Protein homeostasis > protein quality control > mitochondrial Hsp70 chaperone system (6):
ATJ1, AR192, MGE1, MTHSC70-2, GFA2, mtHsc70-1

Protein homeostasis > protein quality control > plastidial Hsp70 chaperone system (8):
cpHsc70-2, EMB1241, AT1G36390, AT4G39960, cpHsc70-1, AT2G22360, AT1G80030, AT3G17830

Protein homeostasis > protein quality control > cytosolic  Hsp70 chaperone system (29):
- AT1G10350 (DNAJ heat shock family protein)
- AT1G21080 (DNAJ heat shock N-terminal domain-containing protein)
- AT1G59725 (DNAJ heat shock family protein)
- AT1G76700 (DNAJ heat shock N-terminal domain-containing protein)
- AT1G77020 (DNAJ heat shock N-terminal domain-containing protein)
- AT2G20560 (DNAJ heat shock family protein)
- AT2G21510 (DNAJ heat shock N-terminal domain-containing protein)
- AT3G08910 (DNAJ heat shock family protein)
- AT3G09440 (Heat shock protein 70 (Hsp 70) family protein)
- AT3G47940 (DNAJ heat shock family protein)
- AT4G28480 (DNAJ heat shock family protein)
- AT4G39150 (DNAJ heat shock N-terminal domain-containing protein)
- AT5G01390 (DNAJ heat shock family protein)
- AT5G25530 (DNAJ heat shock family protein)
- BAG1 (BCL-2-associated athanogene 1)
- BAG2 (BCL-2-associated athanogene 2)
- BAG3 (BCL-2-associated athanogene 3)
- BAG4 (BCL-2-associated athanogene 4)
- ERD2
- Fes1A (Fes1A)
- Fes1B (Fes1B)
- Fes1C (Fes1C)
- HSC70-1 (heat shock cognate protein 70-1)
- HSP70 (heat shock protein 70)
- Hsp70-2 (Heat shock protein 70 (Hsp 70) family protein)
- Hsp70b (heat shock protein 70B)
- HSP70T-2 (heat-shock protein 70T-2)
- J2 (DNAJ homologue 2)
- J3 (DNAJ homologue 3)

Protein homeostasis > protein quality control > Hsp90 chaperone system (14):
AT3G03773 AT4G02450 CR88 Hop1 Hop2 Hop3 HSP81-2 HSP81-3 Hsp81.4 Hsp89.1 HSP90.1 SGT1A SGT1B SHD

Protein homeostasis > protein quality control > Hsp60 chaperone system (14):
- AT1G23100 (GroES-like family protein)
- AT3G60210 (GroES-like family protein)
- CHL-CPN10 (chloroplast chaperonin 10)
- CPN10 (chaperonin 10)
- CPN20 (chaperonin 20)
- CPN60A (chaperonin-60alpha)
- Cpn60alpha2 (TCP-1/cpn60 chaperonin family protein)
- CPN60B (chaperonin 60 beta)
- Cpn60beta2 (TCP-1/cpn60 chaperonin family protein)
- Cpn60beta3 (TCP-1/cpn60 chaperonin family protein)
- Cpn60beta4 (TCP-1/cpn60 chaperonin family protein)
- HSP60 (heat shock protein 60)
- HSP60-2 (heat shock protein 60-2)
- HSP60-3A (heat shock protein 60-3A)

Protein homeostasis > protein quality control > smallHsp holdase chaperone activities (19):
AT1G54050, AT1G59860, AT1G53540, AT2G19310, HSP23.6-MITO, AT5G37670, HSP17.6A, ATHSP22.0, AT5G54660, AT4G21870, AT2G29500, HSP17.4, AT1G07400, HSP18.2, HSP21, AT5G51440, AT1G52560, HSP17.6II, AT5G47600

Identifier: 19.1
Parent bin: Protein homeostasis
Child terms with annotated genes: Protein homeostasis > protein quality control > ER Quality Control (ERQC) machinery (19); Protein homeostasis > protein quality control > ribosome-associated chaperone activities (10); Protein homeostasis > protein quality control > mitochondrial Hsp70 chaperone system (6); Protein homeostasis > protein quality control > plastidial Hsp70 chaperone system (8); Protein homeostasis > protein quality control > cytosolic  Hsp70 chaperone system (29); Protein homeostasis > protein quality control > Hsp90 chaperone system (14); Protein homeostasis > protein quality control > Hsp60 chaperone system (14); Protein homeostasis > protein quality control > smallHsp holdase chaperone activities (19)
